Path2Models BMID000000140710: Polycyclic aromatic hydrocarbon degradation
Organism: Shigella boydii serotype 18 (strain CDC 3083-94 / BS512)
1 reaction.
The model assigns no subsystems; reactions are grouped by the KEGG pathway of their KEGG reaction, so a group may be only a fragment of its pathway. Arrows are two-way because the pipeline did not curate directions.

1. Protocatechuate:oxygen 3,4-oxidoreductase (decyclizing) (MNXR4119_i), EC 1.13.11.3
   2 H(+) + 3-carboxy-cis,cis-muconate(3-) <-> 3,4-dihydroxybenzoate + dioxygen  (intracellular)